Solute transport > primary active transport > P-type ATPase superfamily > P1 family > P1B-type heavy metal cation-transporting ATPase (HMA)
Actinidia chinensis, MapMan bin assignment (PLAZA 5.0)

Identifier: 24.1.2.1.1
Parent bin: Solute transport > primary active transport > P-type ATPase superfamily > P1 family

Genes assigned to this bin (10):
- Actinidia00268
- Actinidia01292
- Actinidia02014
- Actinidia16318
- Actinidia23960
- Actinidia23995
- Actinidia27077
- Actinidia31363
- Actinidia34690
- Actinidia36461
